MapMan bin: RNA biosynthesis > RNA polymerase II-dependent transcription > transcription initiation > TFIIh basal transcription factor complex > core module > component TFB1
Species: Magnolia biondii
Database: MapMan bin assignment (PLAZA 5.0)
Identifier: 15.3.3.5.1.4
Parent bin: RNA biosynthesis > RNA polymerase II-dependent transcription > transcription initiation > TFIIh basal transcription factor complex > core module

Genes assigned to this bin (1):
- MBI15_g00877_MAGBIO
